# Progesterone-mediated oocyte maturation - Colius striatus (speckled mousebird)
KEGG pathway csti04914
Organism: Colius striatus (speckled mousebird) (Eukaryotes > Animals > Birds > other Telluraves)
Derived from the reference map by orthology, which does not show that the pathway is active here.
Class: Organismal Systems > Endocrine system

[Interactions and regulation (reference wiring, genes placed by orthology)]
  SPDYA activates CDK1 and CDK2.
  GNAI3/GNAI1 inhibits ADCY1/ADCY7/ADCY9.
  ADCY1/ADCY7/ADCY9 is linked to PRKACB via 3',5'-Cyclic AMP.
  AURKA activates CPEB4 group (CPEB4, CPEB3, CPEB2, CPEB1) by phosphorylation.
  HSP90AA1/HSP90AB1 activates MOS.
  MOS activates MAP2K1 by phosphorylation.
  MAP2K1 activates MAPK1 by phosphorylation.
  MAPK1 activates RPS6KA3 group (RPS6KA3, RPS6KA6, RPS6KA1, 104550553 [RPS6KA]) by phosphorylation.
  RPS6KA3 group activates BUB1 by phosphorylation.
  BUB1 acts indirectly on MAD1L1/MAD2L1/MAD2L2.
  MAD1L1/MAD2L1/MAD2L2 inhibits FZR1.
  FZR1 acts indirectly on CDC27 group (CDC27, ANAPC4, ANAPC5, CDC16, ANAPC7, CDC23, ANAPC10, ANAPC13, ANAPC16).
  PLK1 activates CDC25A by phosphorylation.
  CDC25A activates CDK1 by dephosphorylation.
  INS activates IGF1R.
  IGF1R acts indirectly on PIK3R1 group (PIK3R1, PIK3R3, PIK3CA, PIK3CD) and KRAS.
  PIK3R1 group is linked to AKT1/AKT2/AKT3 via Phosphatidylinositol-3,4,5-trisphosphate/1-Phosphatidyl-1D-myo-inositol 3,4-bisphosphate.
  AKT1/AKT2/AKT3 activates PDE3B by phosphorylation.
  KRAS activates BRAF/RAF1.
  IGF1 activates IGF1R.

[Genes]
  PIK3R1 (104553746): phosphatidylinositol 3-kinase regulatory subunit alpha isoform X1 [K02649]
  PIK3R3 (104559613): phosphatidylinositol 3-kinase regulatory subunit gamma [K02649]
  PIK3CA (104550081): phosphatidylinositol 4,5-bisphosphate 3-kinase catalytic subunit alpha isoform [K00922; EC 2.7.1.153]
  PIK3CD (104553602): phosphatidylinositol 4,5-bisphosphate 3-kinase catalytic subunit delta isoform [K00922; EC 2.7.1.153]
  MAPK8 (104556725): mitogen-activated protein kinase 8 isoform X1 [K04440; EC 2.7.11.24]
  MAPK9 (104557782): mitogen-activated protein kinase 9 isoform X1 [K04440; EC 2.7.11.24]
  MAPK10 (104562594): mitogen-activated protein kinase 10-like [K04440; EC 2.7.11.24]
  MAPK12 (104553633): mitogen-activated protein kinase 12 [K04441; EC 2.7.11.24]
  MAPK13 (104553743): mitogen-activated protein kinase 13 [K04441; EC 2.7.11.24]
  MAPK14 (104553744): mitogen-activated protein kinase 14 [K04441; EC 2.7.11.24]
  MAPK11 (104561972): mitogen-activated protein kinase 11 [K04441; EC 2.7.11.24]
  GNAI3 (104550106): guanine nucleotide-binding protein G(k) subunit alpha [K04630]
  GNAI1 (104556599): guanine nucleotide-binding protein G(i) subunit alpha-1 isoform X1 [K04630]
  ADCY1 (104559934): LOW QUALITY PROTEIN: adenylate cyclase type 1-like [K08041; EC 4.6.1.1]
  ADCY7 (104553421): adenylate cyclase type 7-like [K08047; EC 4.6.1.1]
  ADCY9 (104562692): adenylate cyclase type 9 [K08049; EC 4.6.1.1]
  PRKACB (104555809): cAMP-dependent protein kinase catalytic subunit beta isoform X1 [K04345; EC 2.7.11.11]
  AURKA (104557561): aurora kinase A [K11481; EC 2.7.11.1]
  CPEB4 (104552377): cytoplasmic polyadenylation element-binding protein 4 [K02602]
  CPEB3 (104552966): cytoplasmic polyadenylation element-binding protein 3 [K02602]
  CPEB2 (104553530): cytoplasmic polyadenylation element-binding protein 2 [K02602]
  CPEB1 (104558068): cytoplasmic polyadenylation element-binding protein 1 isoform X1 [K02602]
  SPDYA (104549184): speedy protein A [K08694]
  CDK2 (104563677): cyclin-dependent kinase 2 [K02206; EC 2.7.11.22]
  CDK1 (104555714): cyclin-dependent kinase 1 isoform X1 [K02087; EC 2.7.11.22, 2.7.11.23]
  CCNA1 (104559240): cyclin-A1 [K06627]
  CCNA2 (104562328): cyclin-A2 [K06627]
  MOS (104557225): proto-oncogene serine/threonine-protein kinase mos [K04367; EC 2.7.11.1]
  HSP90AA1 (104551088): heat shock protein HSP 90-alpha isoform X1 [K04079]
  HSP90AB1 (104559535): heat shock protein HSP 90-beta isoform X1 [K04079]
  MAP2K1 (104560517): dual specificity mitogen-activated protein kinase kinase 1 [K04368; EC 2.7.12.2]
  MAPK1 (104552957): LOW QUALITY PROTEIN: mitogen-activated protein kinase 1-like [K04371; EC 2.7.11.24]
  RPS6KA3 (104550122): ribosomal protein S6 kinase alpha-3 [K04373; EC 2.7.11.1]
  RPS6KA6 (104550413): ribosomal protein S6 kinase alpha-6 [K04373; EC 2.7.11.1]
  104550553: ribosomal protein S6 kinase alpha-2 [K04373; EC 2.7.11.1]
  RPS6KA1 (104563335): LOW QUALITY PROTEIN: ribosomal protein S6 kinase 2 alpha-like [K04373; EC 2.7.11.1]
  CCNB2 (104549752): G2/mitotic-specific cyclin-B2 [K21770]
  CCNB3 (104562351): G2/mitotic-specific cyclin-B3 [K21771]
  STK10 (104556030): LOW QUALITY PROTEIN: serine/threonine-protein kinase 10 [K08837; EC 2.7.11.1]
  PLK1 (104563869): serine/threonine-protein kinase PLK1 [K06631; EC 2.7.11.21]
  CDC25A (104550080): M-phase inducer phosphatase 1 [K06645; EC 3.1.3.48]
  INS (104556073): insulin [K04526]
  IGF1 (104553487): insulin-like growth factor I [K05459]
  IGF1R (104550485): insulin-like growth factor 1 receptor [K05087; EC 2.7.10.1]
  AKT1 (104558346): RAC-alpha serine/threonine-protein kinase [K04456; EC 2.7.11.1]
  AKT2 (104559631): RAC-beta serine/threonine-protein kinase [K04456; EC 2.7.11.1]
  AKT3 (104563100): RAC-gamma serine/threonine-protein kinase [K04456; EC 2.7.11.1]
  PDE3B (104560570): LOW QUALITY PROTEIN: cGMP-inhibited 3',5'-cyclic phosphodiesterase B [K13296; EC 3.1.4.17]
  KRAS (104563088): GTPase KRas isoform X1 [K07827]
  BRAF (104561072): serine/threonine-protein kinase B-raf isoform X1 [K04365; EC 2.7.11.1]
  RAF1 (104559299): RAF proto-oncogene serine/threonine-protein kinase isoform X1 [K04366; EC 2.7.11.1]
  BUB1 (104554282): mitotic checkpoint serine/threonine-protein kinase BUB1 [K02178; EC 2.7.11.1]
  MAD1L1 (104561575): mitotic spindle assembly checkpoint protein MAD1-like [K06679]
  MAD2L1 (104557292): mitotic spindle assembly checkpoint protein MAD2A [K02537]
  MAD2L2 (104551258): mitotic spindle assembly checkpoint protein MAD2B [K13728]
  FZR1 (104557332): fizzy-related protein homolog isoform X1 [K03364]
  CDC27 (104550162): LOW QUALITY PROTEIN: cell division cycle protein 27 homolog [K03350]
  ANAPC4 (104554042): anaphase-promoting complex subunit 4 [K03351]
  ANAPC5 (104557315): LOW QUALITY PROTEIN: anaphase-promoting complex subunit 5 [K03352]
  CDC16 (104550016): cell division cycle protein 16 homolog [K03353]
  ANAPC7 (104554947): anaphase-promoting complex subunit 7 [K03354]
  CDC23 (104549542): cell division cycle protein 23 homolog [K03355]
  ANAPC10 (104549187): anaphase-promoting complex subunit 10 [K03357]
  ANAPC13 (104549173): anaphase-promoting complex subunit 13 [K12456]
  ANAPC16 (104562218): LOW QUALITY PROTEIN: anaphase-promoting complex subunit 16 [K25229]
